Isoprenoid biosynthesis in Costertonia aggregata KCCM 42265

Genome GCF_013402795.1 (Bacteroidota); 8 of 18 orthologous groups present.

- GlpA, Glycerol-3-phosphate dehydrogenase (COG0578; EC 1.1.5.3): HYG79_RS09300 (WP_179241820.1, 555 aa)
- GpsA, Glycerol-3-phosphate dehydrogenase (COG0240; EC 1.1.1.94): HYG79_RS09305 (WP_179241821.1, 333 aa)
- HMG1, Hydroxymethylglutaryl-CoA reductase (COG1257; EC 1.1.1.34): HYG79_RS10695 (WP_179242083.1, 438 aa)
- ERG12, Mevalonate kinase (COG1577; EC 2.7.1.36): HYG79_RS10455 (WP_179242038.1, 312 aa), HYG79_RS10690 (WP_179242082.1, 305 aa)
- MVD1, Mevalonate pyrophosphate decarboxylase (COG3407; EC 4.1.1.33): HYG79_RS10450 (WP_179242037.1, 361 aa)
- Idi, Isopentenyldiphosphate isomerase (COG1443; EC 5.3.3.2): HYG79_RS02305 (WP_179240562.1, 174 aa), HYG79_RS05200 (WP_179241101.1, 185 aa)
- LldD, Isopentenyl-diphosphate delta-isomerase (COG1304; EC 5.3.3.2): HYG79_RS04500 (WP_179240971.1, 383 aa)
- IspA, Geranylgeranyl pyrophosphate synthase (COG0142; EC 2.5.1.10): HYG79_RS03355 (WP_179240755.1, 325 aa), HYG79_RS06995 (WP_179241395.1, 324 aa)
Not found in this genome: DAK1 (COG2376), GldA (COG0371), PksG (COG3425), ERG8 (COG3890), Dxr (COG0743), IspD (COG1211), IspE (COG1947), IspF (COG0245), IspG (COG0821), IspH (COG0761)
